Protein biosynthesis > organelle machinery > mitochondrial ribosome biogenesis > small ribosomal subunit proteome > component mS78/mS79
Cucumis sativus, MapMan bin assignment (MapMan store resource 536)

Identifier: 17.6.1.3.29
Parent bin: Protein biosynthesis > organelle machinery > mitochondrial ribosome biogenesis > small ribosomal subunit proteome

Genes assigned to this bin (7):
- csav3_1g010890
- csav3_3g041130
- csav3_4g001450
- csav3_4g005170
- csav3_6g049480
- csav3_6g049490
- csav3_6g049500
